fatty acid β-oxidation II (peroxisome)

Organism: Glycine max
Source: SoyCyc table of 20230103 (computationally predicted pathway/genome database)

Identifier: PWY-5136
Synonyms: fatty acid β-oxidation II (plants)
Pathway class: Fatty Acid Degradation
Part of: superpathway of glyoxylate cycle and fatty acid degradation
Linked pathways: a (2E)-2-enoyl-CoA -> fatty acid β-oxidation III (unsaturated, odd number); a 2,3,4-saturated (3S)-3-hydroxyacyl-CoA -> unsaturated, even numbered fatty acid β-oxidation
Evidence in the reference record: computational

Summary (from the reference record of this pathway):
The major site for fatty acid β-oxidation in animal cells is the mitochondrion. In plant cells, on the other side, the major sites are the peroxisome and glyoxysome (a specialized peroxisome found only in germinating seeds). The mitochondrion is also active, but is most likely reponsible only for degradation of branched-chain fatty acids. Another major difference lies in the structure of the enzymes. In animal mitochondria each enzyme of β-oxidation is a separate soluble protein. In contrast, plant peroxisomes and glyoxysomes contain multifunctional proteins (MFP) that catalyze multiple steps of the pathway. The main biochemical difference between the animal and bacterial β-oxidation pathway (see fatty acid β-oxidation I (generic)) and the plant peroxisomal counterpart lies in the first step, which converts an acyl-CoA to a (2E)-2-enoyl-CoA. In bacteria or animal mitochondria, this reaction is catalyzed by acyl-CoA dehydrogenase. The electrons removed by the oxidation pass through the respiratory chain to oxygen, generating water as the final product. In plant peroxisomes, this reaction is catalyzed by short-chain acyl-CoA oxidase. The electrons pass directly to oxygen and produce hydrogen peroxide, which is immediately cleaved by peroxisomal catalases. It is still debated whether fatty acids are activated to acyl-CoAs prior or after their transportation into peroxisomes. Two peroxisomal acyl-CoA synthetases have been recently identified and characterized from Arabidopsis thaliana [PMID 12366803]. Both enzymes are able to activate the full spectrum of fatty acids naturally found in the seed, and both genes are strongly induced during seed germination. These observations suggest that the two peroxisomal enzymes are involved in the fatty acid β-oxidation pathway.

Reaction steps:
1. a 2,3,4-saturated fatty acid + coenzyme A + ATP => a 2,3,4-saturated fatty acyl CoA + diphosphate + AMP (EC 6.2.1; ACYLCOASYN-RXN)
   no enzyme is linked to this step in the database
2. a 2,3,4-saturated fatty acyl CoA + dioxygen => a (2E)-2-enoyl-CoA + hydrogen peroxide (EC 1.3.3.6; RXN-11026)
   enzyme: acyl-CoA oxidase, encoded by Glyma.17G144051, Glyma.17G144000, Glyma.12G120300, Glyma.01G207500, Glyma.01G099000, Glyma.07G151500, Glyma.11G035200, Glyma.05G062200, Glyma.05G180100, Glyma.14G125300, Glyma.06G285400, Glyma.03G056400, Glyma.18G202800
3. a (2E)-2-enoyl-CoA + H2O <=> a 2,3,4-saturated (3S)-3-hydroxyacyl-CoA (EC 4.2.1.17; ENOYL-COA-HYDRAT-RXN)
   enzyme: enoyl-CoA hydratase, encoded by Glyma.17G027600, Glyma.17G027700, Glyma.20G051850, Glyma.07G246400, Glyma.07G246300, Glyma.07G085200, Glyma.09G191700
4. a 2,3,4-saturated (3S)-3-hydroxyacyl-CoA + NAD+ <=> a 2,3,4-saturated 3-oxoacyl-CoA + NADH + H+ (EC 1.1.1.35; OHACYL-COA-DEHYDROG-RXN)
   enzyme: 3-hydroxyacyl-CoA dehydrogenase, encoded by Glyma.17G027600, Glyma.17G027700, Glyma.20G051850, Glyma.07G246400, Glyma.07G246300, Glyma.07G085200, Glyma.09G191700, Glyma.06G254700
5. a 2,3,4-saturated 3-oxoacyl-CoA + coenzyme A => a 2,3,4-saturated fatty acyl CoA + acetyl-CoA (EC 2.3.1.16; KETOACYLCOATHIOL-RXN)
   enzyme: acetyl-CoA C-acyltransferase, encoded by Glyma.07G180100, Glyma.10G124700, Glyma.20G009100, Glyma.20G077000

Genes (25): Glyma.17G144051, Glyma.17G144000, Glyma.12G120300, Glyma.01G207500, Glyma.01G099000, Glyma.07G151500, Glyma.11G035200, Glyma.05G062200, Glyma.05G180100, Glyma.14G125300, Glyma.06G285400, Glyma.03G056400, Glyma.18G202800, Glyma.17G027600, Glyma.17G027700, Glyma.20G051850, Glyma.07G246400, Glyma.07G246300, Glyma.07G085200, Glyma.09G191700, Glyma.06G254700, Glyma.07G180100, Glyma.10G124700, Glyma.20G009100, Glyma.20G077000
